Fatty acid activation in Fictibacillus enclensis NIO 1003
Subsystem of EMBL GEMs Fictibacillus enclensis NIO 1003, a genome-scale metabolic model of Fictibacillus enclensis NIO 1003. It holds 3 reactions and 4 genes.
The model file names no subsystems; reactions are grouped by the subsystem or pathway that their identifiers have in BiGG, VMH, KEGG or MetaCyc, so a group may be only a fragment of its pathway.

1. Fatty acid  CoA ligase  hexadecanoate, EC 6.2.1.3
   ATP + Coenzyme A + Hexadecanoate (n-C16:0) -> AMP + Palmitoyl-CoA (n-C16:0CoA) + Diphosphate  (cytosol)
   Genes: WP_061970457.1 or WP_061971146.1 or WP_061974620.1 or WP_082635822.1

2. Fatty acid  CoA ligase  hexadecenoate
   ATP + Coenzyme A + Hexadecenoate (n-C16:1) -> AMP + Hexadecenoyl-CoA (n-C16:1CoA) + Diphosphate  (cytosol)
   Genes: WP_061970457.1 or WP_061971146.1 or WP_061974620.1 or WP_082635822.1

3. Fatty acid  CoA ligase  octadecenoate
   ATP + Coenzyme A + Octadecenoate (n-C18:1) -> AMP + Octadecenoyl-CoA (n-C18:1CoA) + Diphosphate  (cytosol)
   Genes: WP_061970457.1 or WP_061971146.1 or WP_061974620.1 or WP_082635822.1